Inositol phosphate metabolism in Streptococcus equi subsp zooepidemicus ATCC 35246
Subsystem of AGORA2 Streptococcus equi subsp zooepidemicus ATCC 35246, a genome-scale metabolic model of Streptococcus equi subsp zooepidemicus ATCC 35246, version 2.01. It holds 3 reactions and 1 gene.

1. Myo-Inositol 1-Phosphatase, EC 3.1.3.25
   H2O + 1D-myo-inositol 1-phosphate(2-) → myo-inositol + phosphate  (cytosol)
   Genes: SESEC_RS04790

2. Myo-Inositol 3-Phosphatase, EC 3.1.3.25
   H2O + 1D-myo-inositol 3-phosphate(2-) → myo-inositol + phosphate  (cytosol)
   Genes: SESEC_RS04790

3. Myo-Inositol 4-Phosphatase, EC 3.1.3.25
   H2O + 1D-myo-inositol 4-phosphate(2-) → myo-inositol + phosphate  (cytosol)
   Genes: SESEC_RS04790